Protein lipoylation via exogenous pathway in Convivina intestini

Class: Protein modification. Proteins placed by automatic annotation (unreviewed entries).

Sub-pathway: protein N(6)-(lipoyl)lysine from lipoate
Step 1 of 2: lipoate--protein ligase (EC 6.3.1.20). Genes: C7384_1029 (A0A2U1DBW6), C7384_10210 (A0A2U1DBY3)
  L-lysyl-[lipoyl-carrier protein] + (R)-lipoate + ATP = N(6)-[(R)-lipoyl]-L-lysyl-[lipoyl-carrier protein] + AMP + diphosphate + H(+) [RHEA:49288]
